Peptidoglycan biosynthesis - Methylovirgula sp. HY1
KEGG pathway mehy00550
Organism: Methylovirgula sp. HY1 (Prokaryotes > Bacteria > Alphaproteobacteria > Methylovirgula)
The steps and any description are KEGG's general ones. This genome's genes are matched to them by orthology.
Only part of this genome's gene assignments is listed here.
Class: Metabolism > Glycan biosynthesis and metabolism

[Reactions]
* UDP-N-acetyl-alpha-D-glucosamine => UDP-N-acetyl-3-(1-carboxyvinyl)-D-glucosamine. Phosphoenolpyruvate + UDP-N-acetyl-alpha-D-glucosamine <=> UDP-N-acetyl-3-(1-carboxyvinyl)-D-glucosamine + Orthophosphate (R00660, EC 2.5.1.7). Catalysed by UDP-N-acetylglucosamine 1-carboxyvinyltransferase: murA (MHY1_00041).
* UDP-N-acetylmuramoyl-L-alanine => UDP-N-acetylmuramoyl-L-alanyl-D-glutamate. ATP + UDP-N-acetylmuramoyl-L-alanine + D-Glutamate <=> ADP + Orthophosphate + UDP-N-acetylmuramoyl-L-alanyl-D-glutamate (R02783, EC 6.3.2.9). Catalysed by UDP-N-acetylmuramoylalanine--D-glutamate ligase: murD (MHY1_01366).
* UDP-N-acetylmuramoyl-L-alanyl-gamma-D-glutamyl-L-lysine + D-Alanyl-D-alanine => UDPMurNAc(oyl-L-Ala-D-gamma-Glu-L-Lys-D-Ala-D-Ala). ATP + UDP-N-acetylmuramoyl-L-alanyl-gamma-D-glutamyl-L-lysine + D-Alanyl-D-alanine <=> ADP + Orthophosphate + UDPMurNAc(oyl-L-Ala-D-gamma-Glu-L-Lys-D-Ala-D-Ala) (R04573, EC 6.3.2.10). Catalysed by UDP-N-acetylmuramoyl-tripeptide--D-alanyl-D-alanine ligase: murF (MHY1_01368).
* UDPMurNAc(oyl-L-Ala-D-gamma-Glu-L-Lys-D-Ala-D-Ala) + di-trans,poly-cis-Undecaprenyl phosphate => MurAc(oyl-L-Ala-D-gamma-Glu-L-Lys-D-Ala-D-Ala)-diphospho-undecaprenol. UDPMurNAc(oyl-L-Ala-D-gamma-Glu-L-Lys-D-Ala-D-Ala) + di-trans,poly-cis-Undecaprenyl phosphate <=> UMP + MurAc(oyl-L-Ala-D-gamma-Glu-L-Lys-D-Ala-D-Ala)-diphospho-undecaprenol (R05629, EC 2.7.8.13). Catalysed by phospho-N-acetylmuramoyl-pentapeptide-transferase: mraY (MHY1_01367).
* MurAc(oyl-L-Ala-D-gamma-Glu-L-Lys-D-Ala-D-Ala)-diphospho-undecaprenol => Undecaprenyl-diphospho-N-acetylmuramoyl-(N-acetylglucosamine)-L-alanyl-gamma-D-glutamyl-L-lysyl-D-alanyl-D-alanine. MurAc(oyl-L-Ala-D-gamma-Glu-L-Lys-D-Ala-D-Ala)-diphospho-undecaprenol + UDP-N-acetyl-alpha-D-glucosamine <=> Undecaprenyl-diphospho-N-acetylmuramoyl-(N-acetylglucosamine)-L-alanyl-gamma-D-glutamyl-L-lysyl-D-alanyl-D-alanine + UDP (R05662, EC 2.4.1.227). Catalysed by UDP-N-acetylglucosamine--N-acetylmuramyl-(pentapeptide) pyrophosphoryl-undecaprenol N-acetylglucosamine transferase: murG (MHY1_01364).
* UDP-N-acetylmuramoyl-L-alanyl-D-glutamate => UDP-N-acetylmuramoyl-L-alanyl-gamma-D-glutamyl-meso-2,6-diaminopimelate. ATP + UDP-N-acetylmuramoyl-L-alanyl-D-glutamate + meso-2,6-Diaminoheptanedioate <=> ADP + Orthophosphate + UDP-N-acetylmuramoyl-L-alanyl-gamma-D-glutamyl-meso-2,6-diaminopimelate (R02788, EC 6.3.2.13). Catalysed by UDP-N-acetylmuramoyl-L-alanyl-D-glutamate--2,6-diaminopimelate ligase: murE (MHY1_01369).
* UDP-N-acetylmuramoyl-L-alanyl-gamma-D-glutamyl-meso-2,6-diaminopimelate + D-Alanyl-D-alanine => UDP-N-acetylmuramoyl-L-alanyl-D-glutamyl-6-carboxy-L-lysyl-D-alanyl-D-alanine. ATP + UDP-N-acetylmuramoyl-L-alanyl-gamma-D-glutamyl-meso-2,6-diaminopimelate + D-Alanyl-D-alanine <=> ADP + Orthophosphate + UDP-N-acetylmuramoyl-L-alanyl-D-glutamyl-6-carboxy-L-lysyl-D-alanyl-D-alanine (R04617, EC 6.3.2.10). Catalysed by UDP-N-acetylmuramoyl-tripeptide--D-alanyl-D-alanine ligase: murF.
* UDP-N-acetylmuramoyl-L-alanyl-D-glutamyl-6-carboxy-L-lysyl-D-alanyl-D-alanine + di-trans,poly-cis-Undecaprenyl phosphate => Undecaprenyl-diphospho-N-acetylmuramoyl-L-alanyl-D-glutamyl-meso-2,6-diaminopimeloyl-D-alanyl-D-alanine. UDP-N-acetylmuramoyl-L-alanyl-D-glutamyl-6-carboxy-L-lysyl-D-alanyl-D-alanine + di-trans,poly-cis-Undecaprenyl phosphate <=> UMP + Undecaprenyl-diphospho-N-acetylmuramoyl-L-alanyl-D-glutamyl-meso-2,6-diaminopimeloyl-D-alanyl-D-alanine (R05630, EC 2.7.8.13). Catalysed by phospho-N-acetylmuramoyl-pentapeptide-transferase: mraY.
* Undecaprenyl-diphospho-N-acetylmuramoyl-L-alanyl-D-glutamyl-meso-2,6-diaminopimeloyl-D-alanyl-D-alanine => Undecaprenyl-diphospho-N-acetylmuramoyl-(N-acetylglucosamine)-L-alanyl-D-glutamyl-meso-2,6-diaminopimeloyl-D-alanyl-D-alanine. Undecaprenyl-diphospho-N-acetylmuramoyl-L-alanyl-D-glutamyl-meso-2,6-diaminopimeloyl-D-alanyl-D-alanine + UDP-N-acetyl-alpha-D-glucosamine <=> Undecaprenyl-diphospho-N-acetylmuramoyl-(N-acetylglucosamine)-L-alanyl-D-glutamyl-meso-2,6-diaminopimeloyl-D-alanyl-D-alanine + UDP (R05032, EC 2.4.1.227). Catalysed by UDP-N-acetylglucosamine--N-acetylmuramyl-(pentapeptide) pyrophosphoryl-undecaprenol N-acetylglucosamine transferase: murG.
* D-Alanine <=> D-Alanyl-D-alanine. ATP + 2 D-Alanine <=> ADP + Orthophosphate + D-Alanyl-D-alanine (R01150, EC 6.3.2.4). Catalysed by D-alanine-D-alanine ligase: ddlB (MHY1_01497).
* trans,trans-Farnesyl diphosphate => di-trans,poly-cis-Undecaprenyl diphosphate. trans,trans-Farnesyl diphosphate + 8 Isopentenyl diphosphate <=> di-trans,poly-cis-Undecaprenyl diphosphate + 8 Diphosphate (R06447, EC 2.5.1.31). Catalysed by undecaprenyl diphosphate synthase: uppS (MHY1_00445).
* di-trans,poly-cis-Undecaprenyl diphosphate => di-trans,poly-cis-Undecaprenyl phosphate. di-trans,poly-cis-Undecaprenyl diphosphate + H2O <=> di-trans,poly-cis-Undecaprenyl phosphate + Orthophosphate (R05627, EC 3.6.1.27). Catalysed by undecaprenyl-diphosphatase: uppP (MHY1_01962).

[Other genes on the map]
* ftsI (MHY1_01370): cell division protein FtsI (penicillin-binding protein 3) [K03587; EC 3.4.16.4]
* ftsW (MHY1_01365): peptidoglycan glycosyltransferase [K03588; EC 2.4.99.28]
* mtgA (MHY1_01647): peptidoglycan glycosyltransferase [K03814; EC 2.4.99.28]
* pbpF (MHY1_00299): penicillin-binding protein 1A [K05366; EC 2.4.99.28, 3.4.16.4]
* mrcA (MHY1_00514): penicillin-binding protein 1A [K05366; EC 2.4.99.28, 3.4.16.4]
* pbpG (MHY1_02843): penicillin-binding protein 1A [K05366; EC 2.4.99.28, 3.4.16.4]
* pbpC (MHY1_03252): penicillin-binding protein 1C [K05367; EC 2.4.99.28]
* dacC (MHY1_00785): serine-type D-Ala-D-Ala carboxypeptidase (penicillin-binding protein 5/6) [K07258; EC 3.4.16.4]
* dacF_1 (MHY1_01198): serine-type D-Ala-D-Ala carboxypeptidase (penicillin-binding protein 5/6) [K07258; EC 3.4.16.4]
